Pathway: Virion - Hepatitis viruses - Haemaphysalis longicornis (longhorned tick)
KEGG pathway hlg03272
Organism: Haemaphysalis longicornis (longhorned tick) (Eukaryotes > Animals > other Arthropods > Chelicerates)
Projected from a reference pathway through KEGG orthologs, so not all of it need apply to this organism.
Only part of this genome's gene assignments is listed here.
Class: Genetic Information Processing > Information processing in viruses

Genes:
  Egfr (144170370): epidermal growth factor receptor [K04361; EC 2.7.10.1]
  144144461: charged multivesicular body protein 1 [K12197]
  Chmp1 (144151436): charged multivesicular body protein 1 [K12197]
